# Cysteine and methionine metabolism - Methyloligella sp. GL2
KEGG pathway metg00270
Organism: Methyloligella sp. GL2 (Prokaryotes > Bacteria > Alphaproteobacteria > Methyloligella)
Genes are placed on KEGG's reference pathway by orthology. The organism may not use every step.
Class: Metabolism > Amino acid metabolism

[Cysteine biosynthesis, serine => cysteine (module M00021, complete in this genome)]
1. L-Serine <=> O-Acetyl-L-serine. L-Serine + Acetyl-CoA <=> O-Acetyl-L-serine + CoA (R00586, EC 2.3.1.30). Catalysed by serine O-acetyltransferase: cysE (HT051_07450).
2. O-Acetyl-L-serine + Hydrogen sulfide => L-Cysteine. O-Acetyl-L-serine + Hydrogen sulfide <=> L-Cysteine + Acetate (R00897, EC 2.5.1.47). Catalysed by cysteine synthase: HT051_08910.

[Methionine biosynthesis, aspartate => homoserine => methionine (module M00017, partly present)]
1. L-Aspartate => 4-Phospho-L-aspartate. ATP + L-Aspartate <=> ADP + 4-Phospho-L-aspartate (R00480, EC 2.7.2.4). Catalysed by aspartate kinase: HT051_03490, HT051_00280.
2. 4-Phospho-L-aspartate => L-Aspartate 4-semialdehyde. L-Aspartate 4-semialdehyde + Orthophosphate + NADP+ <=> 4-Phospho-L-aspartate + NADPH + H+ (R02291, EC 1.2.1.11). Catalysed by aspartate-semialdehyde dehydrogenase: HT051_02370.
3. L-Aspartate 4-semialdehyde <=> L-Homoserine. L-Homoserine + NAD+ <=> L-Aspartate 4-semialdehyde + NADH + H+ (R01773, EC 1.1.1.3). Catalysed by homoserine dehydrogenase: HT051_08985. Alternatively: L-Homoserine + NADP+ <=> L-Aspartate 4-semialdehyde + NADPH + H+ (R01775, EC 1.1.1.3). Catalysed by homoserine dehydrogenase: HT051_08985.
4. L-Homoserine <=> O-Succinyl-L-homoserine. Succinyl-CoA + L-Homoserine <=> CoA + O-Succinyl-L-homoserine (R01777, EC 2.3.1.46). Catalysed by homoserine O-acetyltransferase/O-succinyltransferase: HT051_02710, HT051_04165.
5. O-Succinyl-L-homoserine => L-Cystathionine. Reaction R03260. No gene is listed for this step.
6. From the product of step 3: L-Homoserine => O-Phospho-L-homoserine. Reaction R01771. No gene is listed for this step.
7. O-Phospho-L-homoserine => L-Cystathionine. Reaction R13363. No gene is listed for this step.
8. L-Cystathionine => L-Homocysteine. L-Cystathionine + H2O <=> L-Homocysteine + Ammonia + Pyruvate (R01286, EC 4.4.1.13). Catalysed by cysteine-S-conjugate beta-lyase: metC (HT051_08920).
9. L-Homocysteine => L-Methionine. 5-Methyltetrahydrofolate + L-Homocysteine <=> Tetrahydrofolate + L-Methionine (R00946, EC 2.1.1.13). Catalysed by 5-methyltetrahydrofolate--homocysteine methyltransferase: metH (HT051_11530), HT051_11540.

[Methionine degradation (module M00035, partly present)]
1. L-Methionine => S-Adenosyl-L-methionine. Orthophosphate + Diphosphate + S-Adenosyl-L-methionine <=> ATP + L-Methionine + H2O (R00177, EC 2.5.1.6). Catalysed by S-adenosylmethionine synthetase: HT051_14885.
2. S-Adenosyl-L-methionine => S-Adenosyl-L-homocysteine. Reaction R04858. No gene is listed for this step.
3. S-Adenosyl-L-homocysteine => L-Homocysteine. S-Adenosyl-L-homocysteine + H2O <=> Adenosine + L-Homocysteine (R00192, EC 3.13.2.1). Catalysed by adenosylhomocysteinase: HT051_00415.
4. L-Serine + L-Homocysteine => L-Cystathionine. Reaction R01290. No gene is listed for this step.

[Further reactions]
- 5'-Methylthioadenosine => S-Methyl-5-thio-D-ribose 1-phosphate. 5'-Methylthioadenosine + Orthophosphate <=> Adenine + S-Methyl-5-thio-D-ribose 1-phosphate (R01402, EC 2.4.2.28). Catalysed by 5'-methylthioadenosine phosphorylase: HT051_05860; purine-nucleoside/S-methyl-5'-thioadenosine phosphorylase / adenosine deaminase: pgeF (HT051_05960).
- S-Methyl-5-thio-D-ribose 1-phosphate <=> S-Methyl-5-thio-D-ribulose 1-phosphate (R04420, EC 5.3.1.23). Catalysed by methylthioribose-1-phosphate isomerase: mtnA (HT051_05880).
- Methanethiol => L-Methionine. O-Acetyl-L-homoserine + Methanethiol <=> L-Methionine + Acetate (R00651, EC 2.5.1.49). Catalysed by O-acetylhomoserine (thiol)-lyase: HT051_09040.
- L-Homoserine => O-Acetyl-L-homoserine. Acetyl-CoA + L-Homoserine <=> CoA + O-Acetyl-L-homoserine (R01776, EC 2.3.1.31). Catalysed by homoserine O-acetyltransferase/O-succinyltransferase: HT051_02710, HT051_04165.
- O-Acetyl-L-homoserine => L-Homocysteine. O-Acetyl-L-homoserine + Hydrogen sulfide <=> L-Homocysteine + Acetate (R01287, EC 2.5.1.49). Catalysed by O-acetylhomoserine (thiol)-lyase: HT051_09040.
- O-Acetyl-L-homoserine => L-Homocysteine. O-Acetyl-L-homoserine + Thiosulfate + Thioredoxin + H+ <=> L-Homocysteine + Sulfite + Thioredoxin disulfide + Acetate (R02026). Catalysed by O-acetylhomoserine (thiol)-lyase: HT051_09040.
- 2-Oxobutanoate <=> (S)-2-Aminobutanoate. (S)-2-Aminobutanoate + 2-Oxoglutarate <=> 2-Oxobutanoate + L-Glutamate (R10991, EC 2.6.1.42). Catalysed by branched-chain amino acid aminotransferase: HT051_06010.
- (S)-2-Aminobutanoate => gamma-L-Glutamyl-L-2-aminobutyrate. ATP + L-Glutamate + (S)-2-Aminobutanoate <=> ADP + Orthophosphate + gamma-L-Glutamyl-L-2-aminobutyrate (R10993, EC 6.3.2.2). Catalysed by glutamate---cysteine ligase: HT051_13320.
- gamma-L-Glutamyl-L-2-aminobutyrate => Ophthalmate. ATP + gamma-L-Glutamyl-L-2-aminobutyrate + Glycine <=> ADP + Orthophosphate + Ophthalmate (R10994, EC 6.3.2.3). Catalysed by glutathione synthase: gshB (HT051_00990).
- O-Succinyl-L-homoserine => L-Homocysteine. O-Succinyl-L-homoserine + Hydrogen sulfide <=> L-Homocysteine + Succinate (R01288, EC 2.5.1.-). Catalysed by O-succinylhomoserine sulfhydrylase: metZ (HT051_14260).
- L-Cysteine <=> Pyruvate. L-Cysteine + H2O <=> Hydrogen sulfide + Pyruvate + Ammonia (R00782, EC 4.4.1.13). Catalysed by cysteine-S-conjugate beta-lyase: metC.
- 3-Sulfino-L-alanine => 3-Sulfinylpyruvate. 3-Sulfino-L-alanine + 2-Oxoglutarate <=> 3-Sulfinylpyruvate + L-Glutamate (R02619, EC 2.6.1.1). Catalysed by aspartate aminotransferase: HT051_06165.
- Mercaptopyruvate => Pyruvate. Mercaptopyruvate + Thioredoxin <=> Hydrogen sulfide + Pyruvate + Thioredoxin disulfide (R03105, EC 2.8.1.2). Catalysed by thiosulfate/3-mercaptopyruvate sulfurtransferase: sseA (HT051_08915).
- L-Cysteine <=> Mercaptopyruvate. L-Cysteine + 2-Oxoglutarate <=> Mercaptopyruvate + Glutamate (R00896, EC 2.6.1.1). Catalysed by aspartate aminotransferase: HT051_06165.
- L-Cysteate <=> 3-Sulfopyruvate. L-Cysteate + 2-Oxoglutarate <=> 3-Sulfopyruvate + L-Glutamate (R02433, EC 2.6.1.1). Catalysed by aspartate aminotransferase: HT051_06165.
- L-Cystine => Thiocysteine. L-Cystine + H2O <=> Pyruvate + Ammonia + Thiocysteine (R02408, EC 4.4.1.13). Catalysed by cysteine-S-conjugate beta-lyase: metC.
- L-Serine => Dehydroalanine. L-Serine <=> Dehydroalanine + H2O (R00590, EC 4.3.1.17). Catalysed by L-serine dehydratase: HT051_14060.
- O-Phospho-L-serine <=> 3-Phosphonooxypyruvate. O-Phospho-L-serine + 2-Oxoglutarate <=> 3-Phosphonooxypyruvate + L-Glutamate (R04173, EC 2.6.1.52). Catalysed by phosphoserine aminotransferase: HT051_04890.
- O-Phospho-L-serine => L-Cysteine. O-Phospho-L-serine + Hydrogen sulfide <=> L-Cysteine + Orthophosphate (R07274, EC 2.5.1.47). Catalysed by cysteine synthase: HT051_08910.
- L-Methionine S-oxide => L-Methionine. L-Methionine + Thioredoxin disulfide + H2O <=> L-Methionine S-oxide + Thioredoxin (R02025, EC 1.8.4.14). Catalysed by L-methionine (R)-S-oxide reductase: HT051_03215.
- (2R)-3-Sulfolactate <=> 3-Sulfopyruvate. (2R)-3-Sulfolactate + NAD+ <=> 3-Sulfopyruvate + NADH + H+ (R07136, EC 1.1.1.37). Catalysed by malate dehydrogenase: mdh (HT051_02265).

[Modules complete in this genome]
- Cysteine biosynthesis, serine => cysteine (M00021)
